Organism: Pseudideonella sakaiensis. Proteins placed by automatic annotation (unreviewed entries).

Member: pyrroloquinoline-quinone synthase (EC 1.3.3.11). Genes: pqqC (ISF6_0418, A0A0K8P905)
  6-(2-amino-2-carboxyethyl)-7,8-dioxo-1,2,3,4,7,8-hexahydroquinoline-2,4-dicarboxylate + 3 O2 = pyrroloquinoline quinone + 2 H2O2 + 2 H2O + H(+) [RHEA:10692]
Member: PqqA peptide cyclase (EC 1.21.98.4). Genes: pqqE (ISF6_0420, A0A0K8P8P0)
  [PQQ precursor protein] + S-adenosyl-L-methionine = E-Y cross-linked-[PQQ precursor protein] + 5'-deoxyadenosine + L-methionine + H(+) [RHEA:56836]
Other members. Genes: pqqB (ISF6_4626, A0A0K8NVN1), pqqB (ISF6_0417, A0A0K8P8M4), pqqD (ISF6_0419, A0A0K8PA16)

Pathway: pyrroloquinoline quinone biosynthesis (cofactor biosynthesis) in Pseudideonella sakaiensis.
